Organism: Pseudolactococcus plantarum. Proteins placed by automatic annotation (unreviewed entries).

Sub-pathway: 5-phospho-alpha-D-ribose 1-diphosphate from D-ribose 5-phosphate (route I)
Step 1 of 1: ribose-phosphate diphosphokinase (EC 2.7.6.1). Genes: prs (RU87_GL001124, A0A2A5S213), prs (RU87_GL000617, A0A2A5S351)
  D-ribose 5-phosphate + ATP = 5-phospho-alpha-D-ribose 1-diphosphate + AMP + H(+) [RHEA:15609]

Not placed at a step:
Member: phosphopentomutase (EC 5.4.2.7). Genes: deoB (RU87_GL000432, A0A2A5RWX4)
  2-deoxy-alpha-D-ribose 1-phosphate = 2-deoxy-D-ribose 5-phosphate [RHEA:27658]
  alpha-D-ribose 1-phosphate = D-ribose 5-phosphate [RHEA:18793]

Pathway: 5-phospho-alpha-D-ribose 1-diphosphate biosynthesis (metabolic intermediate biosynthesis) in Pseudolactococcus plantarum.
